Organism: Pseudomonas nicosulfuronedens. Proteins placed by automatic annotation (unreviewed entries).

Member: dTDP-4-dehydrorhamnose 3,5-epimerase (EC 5.1.3.13). Genes: rfbC (FAS41_16940, A0A5R9QYT7)
  dTDP-4-dehydro-6-deoxy-alpha-D-glucose = dTDP-4-dehydro-beta-L-rhamnose [RHEA:16969]
Member: dTDP-4-dehydrorhamnose reductase (EC 1.1.1.133). Genes: rfbD (FAS41_16930, A0A5R9R170), FAS41_02350 (A0A5R9RS34)
  dTDP-beta-L-rhamnose + NADP(+) = dTDP-4-dehydro-beta-L-rhamnose + NADPH + H(+) [RHEA:21796]

Pathway: dTDP-L-rhamnose biosynthesis (carbohydrate biosynthesis) in Pseudomonas nicosulfuronedens.
